One subsystem of 16bestgem Ectocarpus crouaniorum 2c MALE, a genome-scale metabolic model of Ectocarpus crouaniorum: 4 reactions and 2 genes.

- 4-coumarate + CoA + ATP => (E)-4-coumaroyl-CoA + AMP + diphosphate in the cytosol. 4-Coumarate:CoA ligase (AMP-forming), encoded by E_crouaniorum_2c_M_contig16_3601_1.
- 4-coumaraldehyde + NADPH + H+ => NADP+ + 4-coumaryl alcohol in the cytosol. 4-Coumaryl alcohol:NADP+ oxidoreductase, encoded by E_crouaniorum_2c_M_contig22_6512_1.
- sinapaldehyde + NADPH + H+ => sinapyl alcohol + NADP+ in the cytosol. Sinapyl alcohol:NADP+ oxidoreductase, encoded by E_crouaniorum_2c_M_contig22_6512_1.
- coniferyl alcohol + NADP+ <=> coniferaldehyde + NADPH + H+ in the cytosol. coniferyl alcohol:NADP+ oxidoreductase, encoded by E_crouaniorum_2c_M_contig22_6512_1.

Genes: E_crouaniorum_2c_M_contig16_3601_1, E_crouaniorum_2c_M_contig22_6512_1

Subsystem: phenylpropanoid biosynthesis